Organism: Homo sapiens
Evidence: text mining, prediction, high-throughput screens or automatic expansion of pathway diagrams; not curated as such by hand

Text-mined or predicted regulation:
E2F4 (Transcription factor E2F4) regulates transcription of [this gene product] [HTRIdb, PAZAR, DoRothEA confidence D; PMID 17531812]
Transcription factors without a cited paper, each regulates transcription of [this gene product]: CTBP2, SUZ12, TCF12 [ENCODE-proximal]; CTCF, EGR1, TFAP2C [PAZAR, DoRothEA confidence D]; PAX6, PCGF2 [ReMap, DoRothEA confidence D]

Intercellular roles and location: intracellular

Target: CCDC140
Identifier: Q96MF4
Protein name: Coiled-coil domain-containing protein 140